Amino acid metabolism

Organism: Triticum timopheevii subsp. timopheevii
Source: Plant Reactome R-TTI-2744343; GO: amino acid metabolic process (GO:0006520)

Inferred computationally, by protein orthology, from the curated rice pathway; names of forms and residue numbers follow that pathway's proteins.

Parent pathway: Metabolism and regulation
Sub-pathways:
- Citrulline-nitric oxide cycle
- Methionine salvage pathway
- S-adenosyl-L-methionine cycle
- S-methylmethionine cycle
- Amino acid biosynthesis
- Amino acid catabolism

Genes (sub-pathways included) (481): Tritim_EIv0.3_0001670, Tritim_EIv0.3_0002990, Tritim_EIv0.3_0003800, Tritim_EIv0.3_0004480, Tritim_EIv0.3_0004490, Tritim_EIv0.3_0016580, Tritim_EIv0.3_0017740, Tritim_EIv0.3_0017810, Tritim_EIv0.3_0022050, Tritim_EIv0.3_0045020, Tritim_EIv0.3_0047570, Tritim_EIv0.3_0049930, Tritim_EIv0.3_0050030, Tritim_EIv0.3_0050240, Tritim_EIv0.3_0051430, Tritim_EIv0.3_0051600, Tritim_EIv0.3_0058310, Tritim_EIv0.3_0059190, Tritim_EIv0.3_0062550, Tritim_EIv0.3_0064710, Tritim_EIv0.3_0079260, Tritim_EIv0.3_0080130, Tritim_EIv0.3_0082380, Tritim_EIv0.3_0082400, Tritim_EIv0.3_0083100, Tritim_EIv0.3_0083110, Tritim_EIv0.3_0085380, Tritim_EIv0.3_0092850, Tritim_EIv0.3_0094840, Tritim_EIv0.3_0096110, Tritim_EIv0.3_0105580, Tritim_EIv0.3_0107000, Tritim_EIv0.3_0108760, Tritim_EIv0.3_0109270, Tritim_EIv0.3_0129790, Tritim_EIv0.3_0131650, Tritim_EIv0.3_0134400, Tritim_EIv0.3_0134520, Tritim_EIv0.3_0134700, Tritim_EIv0.3_0135550, Tritim_EIv0.3_0135760, Tritim_EIv0.3_0141000, Tritim_EIv0.3_0142040, Tritim_EIv0.3_0145810, Tritim_EIv0.3_0148390, Tritim_EIv0.3_0163470, Tritim_EIv0.3_0164580, Tritim_EIv0.3_0167790, Tritim_EIv0.3_0168500, Tritim_EIv0.3_0171550, Tritim_EIv0.3_0179170, Tritim_EIv0.3_0181860, Tritim_EIv0.3_0183830, Tritim_EIv0.3_0194770, Tritim_EIv0.3_0195730, Tritim_EIv0.3_0204290, Tritim_EIv0.3_0204680, Tritim_EIv0.3_0206120, Tritim_EIv0.3_0206150, Tritim_EIv0.3_0214310, Tritim_EIv0.3_0217240, Tritim_EIv0.3_0220850, Tritim_EIv0.3_0221880, Tritim_EIv0.3_0244540, Tritim_EIv0.3_0255420, Tritim_EIv0.3_0262330, Tritim_EIv0.3_0262420, Tritim_EIv0.3_0264420, Tritim_EIv0.3_0267590, Tritim_EIv0.3_0273010, Tritim_EIv0.3_0275790, Tritim_EIv0.3_0276010, Tritim_EIv0.3_0278070, Tritim_EIv0.3_0279520, Tritim_EIv0.3_0279540, Tritim_EIv0.3_0280620, Tritim_EIv0.3_0288110, Tritim_EIv0.3_0289370, Tritim_EIv0.3_0290030, Tritim_EIv0.3_0291410, Tritim_EIv0.3_0293620, Tritim_EIv0.3_0294380, Tritim_EIv0.3_0295550, Tritim_EIv0.3_0297260, Tritim_EIv0.3_0297330, Tritim_EIv0.3_0297340, Tritim_EIv0.3_0297510, Tritim_EIv0.3_0300280, Tritim_EIv0.3_0304200, Tritim_EIv0.3_0305750, Tritim_EIv0.3_0307490, Tritim_EIv0.3_0308810, Tritim_EIv0.3_0312540, Tritim_EIv0.3_0324960, Tritim_EIv0.3_0326090, Tritim_EIv0.3_0335320, Tritim_EIv0.3_0336240, Tritim_EIv0.3_0336670, Tritim_EIv0.3_0338100, Tritim_EIv0.3_0338190, Tritim_EIv0.3_0346430, Tritim_EIv0.3_0350120, Tritim_EIv0.3_0355350, Tritim_EIv0.3_0357220, Tritim_EIv0.3_0358370, Tritim_EIv0.3_0379470, Tritim_EIv0.3_0387650, Tritim_EIv0.3_0393890, Tritim_EIv0.3_0394520, Tritim_EIv0.3_0394590, Tritim_EIv0.3_0396660, Tritim_EIv0.3_0399920, Tritim_EIv0.3_0405060, Tritim_EIv0.3_0408210, Tritim_EIv0.3_0408470, Tritim_EIv0.3_0410410, Tritim_EIv0.3_0411810, Tritim_EIv0.3_0411830, Tritim_EIv0.3_0413010, Tritim_EIv0.3_0420990, Tritim_EIv0.3_0422530, Tritim_EIv0.3_0424850, Tritim_EIv0.3_0427950, Tritim_EIv0.3_0428750, Tritim_EIv0.3_0429970, Tritim_EIv0.3_0432210, Tritim_EIv0.3_0432230, Tritim_EIv0.3_0432240, Tritim_EIv0.3_0432630, Tritim_EIv0.3_0436170, Tritim_EIv0.3_0441010, Tritim_EIv0.3_0445090, Tritim_EIv0.3_0447040, Tritim_EIv0.3_0459620, Tritim_EIv0.3_0463070, Tritim_EIv0.3_0463210, Tritim_EIv0.3_0468880, Tritim_EIv0.3_0470430, Tritim_EIv0.3_0471300, Tritim_EIv0.3_0472090, Tritim_EIv0.3_0474990, Tritim_EIv0.3_0475010, Tritim_EIv0.3_0475820, Tritim_EIv0.3_0492510, Tritim_EIv0.3_0495730, Tritim_EIv0.3_0498100, Tritim_EIv0.3_0498750, Tritim_EIv0.3_0499800, Tritim_EIv0.3_0510060, Tritim_EIv0.3_0513410, Tritim_EIv0.3_0514710, Tritim_EIv0.3_0516580, Tritim_EIv0.3_0517720, Tritim_EIv0.3_0521370, Tritim_EIv0.3_0523280, Tritim_EIv0.3_0524230, Tritim_EIv0.3_0528990, Tritim_EIv0.3_0529850, Tritim_EIv0.3_0541700, Tritim_EIv0.3_0549160, Tritim_EIv0.3_0556860, Tritim_EIv0.3_0560510, Tritim_EIv0.3_0560620, Tritim_EIv0.3_0571210, Tritim_EIv0.3_0573620, Tritim_EIv0.3_0573640, Tritim_EIv0.3_0574850, Tritim_EIv0.3_0575740, Tritim_EIv0.3_0579240, Tritim_EIv0.3_0580620, Tritim_EIv0.3_0580720, Tritim_EIv0.3_0596660, Tritim_EIv0.3_0598580, Tritim_EIv0.3_0603540, Tritim_EIv0.3_0604330, Tritim_EIv0.3_0606880, Tritim_EIv0.3_0612350, Tritim_EIv0.3_0615090, Tritim_EIv0.3_0616500, Tritim_EIv0.3_0618920, Tritim_EIv0.3_0620130, Tritim_EIv0.3_0624000, Tritim_EIv0.3_0625870, Tritim_EIv0.3_0626710, Tritim_EIv0.3_0631560, Tritim_EIv0.3_0632320, Tritim_EIv0.3_0640330, Tritim_EIv0.3_0652960, Tritim_EIv0.3_0653530, Tritim_EIv0.3_0662680, Tritim_EIv0.3_0663310, Tritim_EIv0.3_0666550, Tritim_EIv0.3_0666650, Tritim_EIv0.3_0676530, Tritim_EIv0.3_0693450, Tritim_EIv0.3_0693530, Tritim_EIv0.3_0695550, Tritim_EIv0.3_0697380, Tritim_EIv0.3_0697660, Tritim_EIv0.3_0699460, Tritim_EIv0.3_0699500, Tritim_EIv0.3_0699720, Tritim_EIv0.3_0700150, Tritim_EIv0.3_0700970, Tritim_EIv0.3_0705900, Tritim_EIv0.3_0705930, Tritim_EIv0.3_0706300, Tritim_EIv0.3_0709760, Tritim_EIv0.3_0713250, Tritim_EIv0.3_0734550, Tritim_EIv0.3_0735400, Tritim_EIv0.3_0736250, Tritim_EIv0.3_0736270, Tritim_EIv0.3_0737650, Tritim_EIv0.3_0739700, Tritim_EIv0.3_0740890, Tritim_EIv0.3_0741890, Tritim_EIv0.3_0743690, Tritim_EIv0.3_0744600, Tritim_EIv0.3_0748540, Tritim_EIv0.3_0748700, Tritim_EIv0.3_0748880, Tritim_EIv0.3_0752300, Tritim_EIv0.3_0765720, Tritim_EIv0.3_0772550, Tritim_EIv0.3_0775480, Tritim_EIv0.3_0781860, Tritim_EIv0.3_0785360, Tritim_EIv0.3_0785400, Tritim_EIv0.3_0786640, Tritim_EIv0.3_0795770, Tritim_EIv0.3_0796200, Tritim_EIv0.3_0798720, Tritim_EIv0.3_0808080, Tritim_EIv0.3_0816230, Tritim_EIv0.3_0822560, Tritim_EIv0.3_0823210, Tritim_EIv0.3_0831860, Tritim_EIv0.3_0832010, Tritim_EIv0.3_0834160, Tritim_EIv0.3_0836290, Tritim_EIv0.3_0836520, Tritim_EIv0.3_0837060, Tritim_EIv0.3_0838430, Tritim_EIv0.3_0838510, Tritim_EIv0.3_0838820, Tritim_EIv0.3_0839830, Tritim_EIv0.3_0843710, Tritim_EIv0.3_0843720, Tritim_EIv0.3_0844010, Tritim_EIv0.3_0869580, Tritim_EIv0.3_0870290, Tritim_EIv0.3_0871270, Tritim_EIv0.3_0871330, Tritim_EIv0.3_0872400, Tritim_EIv0.3_0874470, Tritim_EIv0.3_0875650, Tritim_EIv0.3_0876740, Tritim_EIv0.3_0878740, Tritim_EIv0.3_0880010, Tritim_EIv0.3_0884160, Tritim_EIv0.3_0884500, Tritim_EIv0.3_0884950, Tritim_EIv0.3_0889080, Tritim_EIv0.3_0896750, Tritim_EIv0.3_0899190, Tritim_EIv0.3_0899230, Tritim_EIv0.3_0900600, Tritim_EIv0.3_0904480, Tritim_EIv0.3_0905890, Tritim_EIv0.3_0907350, Tritim_EIv0.3_0907600, Tritim_EIv0.3_0911480, Tritim_EIv0.3_0918240, Tritim_EIv0.3_0918280, Tritim_EIv0.3_0918370, Tritim_EIv0.3_0918960, Tritim_EIv0.3_0926000, Tritim_EIv0.3_0926090, Tritim_EIv0.3_0926300, Tritim_EIv0.3_0942980, Tritim_EIv0.3_0943150, Tritim_EIv0.3_0947830, Tritim_EIv0.3_0948210, Tritim_EIv0.3_0949400, Tritim_EIv0.3_0951980, Tritim_EIv0.3_0954760, Tritim_EIv0.3_0956320, Tritim_EIv0.3_0958070, Tritim_EIv0.3_0959150, Tritim_EIv0.3_0963580, Tritim_EIv0.3_0973920, Tritim_EIv0.3_0977270, Tritim_EIv0.3_0986280, Tritim_EIv0.3_0995480, Tritim_EIv0.3_0996260, Tritim_EIv0.3_1000590, Tritim_EIv0.3_1005480, Tritim_EIv0.3_1007690, Tritim_EIv0.3_1008360, Tritim_EIv0.3_1008370, Tritim_EIv0.3_1008390, Tritim_EIv0.3_1008470, Tritim_EIv0.3_1008480, Tritim_EIv0.3_1008490, Tritim_EIv0.3_1008520, Tritim_EIv0.3_1017930, Tritim_EIv0.3_1018770, Tritim_EIv0.3_1020460, Tritim_EIv0.3_1020470, Tritim_EIv0.3_1021110, Tritim_EIv0.3_1024030, Tritim_EIv0.3_1024410, Tritim_EIv0.3_1024600, Tritim_EIv0.3_1026070, Tritim_EIv0.3_1030280, Tritim_EIv0.3_1037930, Tritim_EIv0.3_1039190, Tritim_EIv0.3_1048610, Tritim_EIv0.3_1049120, Tritim_EIv0.3_1050310, Tritim_EIv0.3_1051980, Tritim_EIv0.3_1052000, Tritim_EIv0.3_1064680, Tritim_EIv0.3_1064830, Tritim_EIv0.3_1069410, Tritim_EIv0.3_1069770, Tritim_EIv0.3_1071220, Tritim_EIv0.3_1074200, Tritim_EIv0.3_1076990, Tritim_EIv0.3_1078380, Tritim_EIv0.3_1080080, Tritim_EIv0.3_1080910, Tritim_EIv0.3_1086190, Tritim_EIv0.3_1097040, Tritim_EIv0.3_1099940, Tritim_EIv0.3_1100420, Tritim_EIv0.3_1110530, Tritim_EIv0.3_1120420, Tritim_EIv0.3_1121210, Tritim_EIv0.3_1126460, Tritim_EIv0.3_1131740, Tritim_EIv0.3_1133090, Tritim_EIv0.3_1134160, Tritim_EIv0.3_1135250, Tritim_EIv0.3_1135260, Tritim_EIv0.3_1135280, Tritim_EIv0.3_1135340, Tritim_EIv0.3_1135370, Tritim_EIv0.3_1135390, Tritim_EIv0.3_1135400, Tritim_EIv0.3_1138910, Tritim_EIv0.3_1148330, Tritim_EIv0.3_1155440, Tritim_EIv0.3_1156760, Tritim_EIv0.3_1167060, Tritim_EIv0.3_1167070, Tritim_EIv0.3_1183410, Tritim_EIv0.3_1185900, Tritim_EIv0.3_1190450, Tritim_EIv0.3_1195890, Tritim_EIv0.3_1205260, Tritim_EIv0.3_1209880, Tritim_EIv0.3_1210840, Tritim_EIv0.3_1212010, Tritim_EIv0.3_1217880, Tritim_EIv0.3_1218050, Tritim_EIv0.3_1218790, Tritim_EIv0.3_1218810, Tritim_EIv0.3_1219430, Tritim_EIv0.3_1221650, Tritim_EIv0.3_1221980, Tritim_EIv0.3_1223590, Tritim_EIv0.3_1223800, Tritim_EIv0.3_1224020, Tritim_EIv0.3_1226780, Tritim_EIv0.3_1228400, Tritim_EIv0.3_1228610, Tritim_EIv0.3_1229640, Tritim_EIv0.3_1236190, Tritim_EIv0.3_1237550, Tritim_EIv0.3_1237890, Tritim_EIv0.3_1240900, Tritim_EIv0.3_1243170, Tritim_EIv0.3_1248880, Tritim_EIv0.3_1249780, Tritim_EIv0.3_1253590, Tritim_EIv0.3_1259390, Tritim_EIv0.3_1261180, Tritim_EIv0.3_1268280, Tritim_EIv0.3_1277310, Tritim_EIv0.3_1281890, Tritim_EIv0.3_1286500, Tritim_EIv0.3_1293270, Tritim_EIv0.3_1294280, Tritim_EIv0.3_1297970, Tritim_EIv0.3_1299180, Tritim_EIv0.3_1300580, Tritim_EIv0.3_1301190, Tritim_EIv0.3_1304450, Tritim_EIv0.3_1309680, Tritim_EIv0.3_1319100, Tritim_EIv0.3_1319780, Tritim_EIv0.3_1320950, Tritim_EIv0.3_1326100, Tritim_EIv0.3_1326210, Tritim_EIv0.3_1326220, Tritim_EIv0.3_1327140, Tritim_EIv0.3_1327150, Tritim_EIv0.3_1327630, Tritim_EIv0.3_1329910, Tritim_EIv0.3_1330180, Tritim_EIv0.3_1331890, Tritim_EIv0.3_1332090, Tritim_EIv0.3_1332330, Tritim_EIv0.3_1334980, Tritim_EIv0.3_1336850, Tritim_EIv0.3_1337950, Tritim_EIv0.3_1345840, Tritim_EIv0.3_1347450, Tritim_EIv0.3_1347470, Tritim_EIv0.3_1347800, Tritim_EIv0.3_1350820, Tritim_EIv0.3_1354230, Tritim_EIv0.3_1360730, Tritim_EIv0.3_1362600, Tritim_EIv0.3_1367470, Tritim_EIv0.3_1371200, Tritim_EIv0.3_1375520, Tritim_EIv0.3_1377980, Tritim_EIv0.3_1397920, Tritim_EIv0.3_1398810, Tritim_EIv0.3_1399690, Tritim_EIv0.3_1407720, Tritim_EIv0.3_1408680, Tritim_EIv0.3_1417010, Tritim_EIv0.3_1418960, Tritim_EIv0.3_1419960, Tritim_EIv0.3_1423040, Tritim_EIv0.3_1423800, Tritim_EIv0.3_1428340, Tritim_EIv0.3_1429680, Tritim_EIv0.3_1439250, Tritim_EIv0.3_1440140, Tritim_EIv0.3_1445630, Tritim_EIv0.3_1445790, Tritim_EIv0.3_1446660, Tritim_EIv0.3_1448980, Tritim_EIv0.3_1456610, Tritim_EIv0.3_1462470, Tritim_EIv0.3_1471880, Tritim_EIv0.3_1472330, Tritim_EIv0.3_1473040, Tritim_EIv0.3_1474840, Tritim_EIv0.3_1498620, Tritim_EIv0.3_1504950, Tritim_EIv0.3_1530160, Tritim_EIv0.3_1535050, Tritim_EIv0.3_1535500, Tritim_EIv0.3_1544650, Tritim_EIv0.3_1545430, Tritim_EIv0.3_1546950, Tritim_EIv0.3_1555970, Tritim_EIv0.3_1558920, Tritim_EIv0.3_1561200, Tritim_EIv0.3_1562660, Tritim_EIv0.3_1566850, Tritim_EIv0.3_1568460, Tritim_EIv0.3_1577090, Tritim_EIv0.3_1577910, Tritim_EIv0.3_1578240, Tritim_EIv0.3_1584390, Tritim_EIv0.3_1585170, Tritim_EIv0.3_1585290, Tritim_EIv0.3_1591550, Tritim_EIv0.3_1595360, Tritim_EIv0.3_1600780, Tritim_EIv0.3_1611500, Tritim_EIv0.3_1611950, Tritim_EIv0.3_1612810, Tritim_EIv0.3_1614870